EMBL GEMs Geobacter uraniireducens Rf4: Amino acids and related molecules
Organism: Geobacter uraniireducens Rf4
6 reactions and 3 genes.
The model file names no subsystems; reactions are grouped by the subsystem or pathway that their identifiers have in BiGG, VMH, KEGG or MetaCyc, so a group may be only a fragment of its pathway.

1. Acetylornithine deacetylase, EC 3.5.1.14, 3.5.1.16
   N2-Acetyl-L-ornithine + H2O -> Acetate + L Ornithine  (cytosol)
   Genes: WP_011941110.1

2. Ornithine carbamoyltransferase, EC 2.1.3.3
   Carbamoyl phosphate + L Ornithine <-> L-Citrulline + H+ + Phosphate  (cytosol)

3. Histidinol phosphate transaminase, EC 2.6.1.9
   L-Glutamate + 3-(Imidazol-4-yl)-2-oxopropyl phosphate -> 2-Oxoglutarate + H+ + L-Histidinol phosphate  (cytosol)
   Genes: WP_011938592.1

4. Methylmalonate semialdehyde dehydrogenase  acylating
   CoA + NAD+ + S Methylmalonate semialdehyde -> CO2 + NADH + Propanoyl-CoA  (cytosol)

5. L methionine S oxide reductase  trdrd, EC 1.8.4.13, 1.8.4.14
   Reduced thioredoxin + L Methionine S oxide -> H2O + L-Methionine + Oxidized thioredoxin  (cytosol)
   Genes: WP_011937974.1

6. L methionine S oxide reductase  H2O2
   Hydrogen peroxide + L-Methionine -> H2O + L Methionine S oxide  (cytosol)
   Genes: WP_011937974.1

Genes: WP_011941110.1, WP_011938592.1, WP_011937974.1